# Solute transport > carrier-mediated transport > MOP superfamily > MATE family > metal-citrate complex transporter (FRD)

Organism: Acer truncatum
Source: MapMan bin assignment (PLAZA 5.0)

Genes assigned to this bin (6):
- Atru.chr11.2661
- Atru.chr1.1047
- Atru.chr8.2329
- Atru.chr3.951
- Atru.chr3.2724
- Atru.chr5.3494

Identifier: 24.2.4.1.3
Parent bin: Solute transport > carrier-mediated transport > MOP superfamily > MATE family
